Organism: Corallococcus llansteffanensis. Proteins placed by automatic annotation (unreviewed entries).

Other members. Genes: D7V93_38125 (A0A3A8NQ35)

Pathway: hopanoid biosynthesis (secondary metabolite biosynthesis) in Corallococcus llansteffanensis.
